MapMan bin: RNA processing > pre-mRNA splicing > U2-type-intron-specific major spliceosome > U2 small nuclear ribonucleoprotein particle (snRNP) > splicing factor 3B complex > component SF3B1
Species: Lactuca sativa
Database: MapMan bin assignment (PLAZA 5.0)
Identifier: 16.2.1.2.4.1
Parent bin: RNA processing > pre-mRNA splicing > U2-type-intron-specific major spliceosome > U2 small nuclear ribonucleoprotein particle (snRNP) > splicing factor 3B complex

Genes assigned to this bin (1):
- Lsat_1_v5_gn_6_59920
